Organism: Nesterenkonia natronophila. Proteins placed by automatic annotation (unreviewed entries).

Sub-pathway: 1,4-dihydroxy-2-naphthoate from chorismate
Step 2 of 7: 2-succinyl-5-enolpyruvyl-6-hydroxy-3-cyclohexene-1-carboxylic-acid synthase (EC 2.2.1.9). Genes: menD (D3250_05665, A0A3A4F0H7)
  isochorismate + 2-oxoglutarate + H(+) = 5-enolpyruvoyl-6-hydroxy-2-succinyl-cyclohex-3-ene-1-carboxylate + CO2 [RHEA:25593]
Step 4 of 7: o-succinylbenzoate synthase (EC 4.2.1.113). Genes: menC (D3250_07950, A0A3A4F2I5)
  (1R,6R)-6-hydroxy-2-succinyl-cyclohexa-2,4-diene-1-carboxylate = 2-succinylbenzoate + H2O [RHEA:10196]
Step 6 of 7: 1,4-dihydroxy-2-naphthoyl-CoA synthase (EC 4.1.3.36). Genes: menB (D3250_05420, A0A3A4F1R3)
  2-succinylbenzoyl-CoA + H(+) = 1,4-dihydroxy-2-naphthoyl-CoA + H2O [RHEA:26562]

Not placed at a step:
Other members. Genes: menC (D3250_07025, A0A3A4F1B5)

Pathway: 1,4-dihydroxy-2-naphthoate biosynthesis (quinol/quinone metabolism) in Nesterenkonia natronophila.
